Glycine and Serine Metabolism in Gulosibacter molinativorax DSM 13485
Subsystem of EMBL GEMs Gulosibacter molinativorax DSM 13485, a genome-scale metabolic model of Gulosibacter molinativorax DSM 13485. It holds 9 reactions and 9 genes.
The model file names no subsystems; reactions are grouped by the subsystem or pathway that their identifiers have in BiGG, VMH, KEGG or MetaCyc, so a group may be only a fragment of its pathway.

1. D-serine dehydrogenase
   NADP+ + D-Serine <=> 2-Aminomalonate semialdehyde + H+ + NADPH  (cytosol)
   Genes: WP_026935743.1 or WP_026936855.1

2. L-serine dehydrogenase, EC 1.1.1.276
   NADP+ + L-Serine <=> 2-Aminomalonate semialdehyde + H+ + NADPH  (cytosol)
   Genes: WP_026935743.1 or WP_026936855.1

3. Glycerate kinase, EC 2.7.1.31
   ATP + (R)-Glycerate => D-Glycerate 2-phosphate + ADP + H+  (cytosol)
   Genes: WP_026936907.1

4. Phosphoglycerate dehydrogenase, EC 1.1.1.95
   3-Phospho-D-glycerate + NAD+ => 3-Phosphohydroxypyruvate + H+ + NADH  (cytosol)
   Genes: WP_026936856.1 or WP_051265930.1

5. Phosphoserine transaminase, EC 2.6.1.52
   3-Phosphohydroxypyruvate + L-Glutamate => 2-Oxoglutarate + O-Phospho-L-serine  (cytosol)
   Genes: WP_026937276.1

6. Phosphoserine phosphatase (L-serine), EC 3.1.3.3
   H2O + O-Phospho-L-serine => Phosphate + L-Serine  (cytosol)
   Genes: WP_051266671.1

7. Glycine hydroxymethyltransferase, reversible, EC 2.1.2.1
   L-Serine + 5,6,7,8-Tetrahydrofolate <=> Glycine + H2O + 5,10-Methylenetetrahydrofolate  (cytosol)
   Genes: WP_051266028.1

8. Glycine C-acetyltransferase, EC 2.3.1.37
   Acetyl-CoA + Glycine <=> L-2-Amino-3-oxobutanoate + CoA  (cytosol)

9. L-serine deaminase, EC 4.3.1.19
   L-Serine => Ammonium + Pyruvate  (cytosol)
   Genes: WP_026936320.1